Dual Incision in GG-NER

Organism: Drosophila melanogaster
Source: Reactome R-DME-5696400; GO: nucleotide-excision repair (GO:0006289)

Inferred computationally, by protein orthology, from the curated human pathway; names of forms and residue numbers follow that pathway's proteins.

PMID: 19279666

Part of: Global Genome Nucleotide Excision Repair (GG-NER)

Steps in order:

Reaction 1: 5'- incision of DNA by ERCC1:ERCC4 in GG-NER
Inputs: GG-NER incision complex:Open bubble dsDNA
Outputs: GG-NER incision complex:5'-incised damaged DNA
Takes place in: nucleoplasm
Enzyme or catalyst: GG-NER incision complex:Open bubble dsDNA, endonuclease activity (active unit: ERCC1:ERCC4)
Where:
  GG-NER incision complex:Open bubble dsDNA = complex of GG-NER pre-incision complex:Open bubble-dsDNA, ERCC1:ERCC4
  GG-NER pre-incision complex:Open bubble-dsDNA = complex of Ghost homologue of ERCC5, RPA heterotrimer, Open bubble-dsDNA:PAR-UV-DDB:TFIIH Core:XPA:PAR-PARP1, PAR-PARP2:CHD1L
  RPA heterotrimer = complex of RPA2(1-270), Ghost homologue of RPA1, RPA3
  Open bubble-dsDNA:PAR-UV-DDB:TFIIH Core:XPA:PAR-PARP1, PAR-PARP2:CHD1L = complex of damaged DNA with open bubble structure, TFIIH Core, Ghost homologue of CHD1L, PAR-UV-DDB, PAR-PARP1,PAR-PARP2 dimers, XPA (Xpac)
  TFIIH Core = complex of ERCC3 (hay), Ssl1, Tfb1, Xpd, Tfb4, mrn, Tfb5
  PAR-UV-DDB = complex of DDB1:PAR-DDB2, Cul4, RBX1 (Roc1a)
  DDB1:PAR-DDB2 = complex of Ghost homologue of PAR-DDB2, pic
  PAR-PARP1,PAR-PARP2 dimers = complex of 2 PAR-PARP1,PAR-PARP2
  PAR-PARP1,PAR-PARP2 = any of PAR-PARP2 (Parp1)
  PAR-PARP2 (Parp1): with L-glutamyl-5-poly(ADP-ribose)
  ERCC1:ERCC4 = complex of ERCC1, mei-9
  GG-NER incision complex:5'-incised damaged DNA = complex of TFIIH Core, Ghost homologue of CHD1L, Ghost homologue of ERCC5, RPA heterotrimer, PAR-UV-DDB, PAR-PARP1,PAR-PARP2 dimers, XPA (Xpac), damaged DNA with 5' incision, ERCC1:ERCC4
PMID: 19279666
Next: step 2

Reaction 2: DNA polymerases delta, epsilon or kappa bind the GG-NER site
Inputs: PCNA homotrimer,MonoUb:K164-PCNA homotrimer + POLD,POLE + GG-NER incision complex:5'-incised damaged DNA + RFC Heteropentamer
Outputs: GG-NER incision complex:5'-incised damaged DNA:(PCNA:POLD,POLE),(MonoUb:K164-PCNA:POLK):RPA:RFC
Takes place in: nucleoplasm
Where:
  PCNA homotrimer,MonoUb:K164-PCNA homotrimer = any of PCNA homotrimer, MonoUb:K164-PCNA homotrimer
  PCNA homotrimer = complex of 3 PCNA
  MonoUb:K164-PCNA homotrimer = complex of 2 PCNA, MonoUb:K164-PCNA
  MonoUb:K164-PCNA = complex of MonoUb-K164-PCNA, Ubiquitin
  MonoUb-K164-PCNA: with ubiquitinylated lysine at 164
  Ubiquitin = any of RpL40(1-76), Ubi-p5E(1-76), UBI-P63E 1, UBI-P63E 2, UBI-P63E 3, UBI-P63E 11 (RpS27A), RpS27A(77-152)
  POLD,POLE = any of DNA polymerase epsilon
  DNA polymerase epsilon = complex of Chrac-14, POLE4, POLE2, POLE (PolE1)
  RFC Heteropentamer = complex of RFC2 (RfC4), RFC1 (Gnf1), RfC3, RFC4 (CG8142), RfC38
  GG-NER incision complex:5'-incised damaged DNA:(PCNA:POLD,POLE),(MonoUb:K164-PCNA:POLK):RPA:RFC = complex of TFIIH Core, (PCNA:POLD,POLE), (MonoUb:K164-PCNA:POLK):RPA:RFC, Ghost homologue of CHD1L, Ghost homologue of ERCC5, PAR-UV-DDB, PAR-PARP1,PAR-PARP2 dimers, XPA (Xpac), damaged DNA with 5' incision, ERCC1:ERCC4
  (PCNA:POLD,POLE), (MonoUb:K164-PCNA:POLK):RPA:RFC = complex of RPA heterotrimer, RFC Heteropentamer, Ghost homologue of (PCNA:POLD,POLE),(MonoUb:K164-PCNA:POLK)
PMID: 18079701, 19279666, 20227374

Members (30): CG8142, Chrac-14, Cul4, Ercc1, Gnf1, PCNA, Parp1, PolE1, PolE2, PolE4, RPA2, RPA3, RfC3, RfC38, RfC4, Roc1a, RpL40, RpS27A, Ssl1, Tfb1, Tfb4, Tfb5, Ubi-p5E, Ubi-p63E, Xpac, Xpd, hay, mei-9, mrn, pic